One subsystem of AGORA2 Intestinibacter bartlettii ERR1022418, a genome-scale metabolic model of Intestinibacter bartlettii ERR1022418, version 2.01: 146 reactions and 107 genes (part 1 of 2).
Reactions are grouped by the subsystem they have in other AGORA2 strains.

- 1,2-Diacyl-sn-glycerol (dioctadecanoyl, n-C18:0) [extracellular] -> 1,2-Diacyl-sn-glycerol (dioctadecanoyl, n-C18:0) [cytoplasm]. 1,2 diacylglycerol transport (extracellular to cytoplasm, n-C18:0), no gene assigned.
- Acetaldehyde [extracellular] <-> Acetaldehyde [cytoplasm]. Acetaldehyde Reversible Transport, no gene assigned.
- N-acetyl-D-glucosamine [extracellular] + Phosphoenolpyruvate [cytoplasm] -> N-acetyl-D-glucosamine 6-phosphate(2-) [cytoplasm] + Pyruvate [cytoplasm]. N-Acetyl-D-glucosamine transport via PEP:Pyr PTS (EC 2.7.1.69), encoded by ERR1022418.contigs.RAST.CDS.2199 and unknown genes.
- proton [extracellular] + Pyruvate [extracellular] <-> proton [cytoplasm] + Pyruvate [cytoplasm]. Transport of Pyruvate Reversible via Proton Symport, no gene assigned.
- Acetate [extracellular] <-> Acetate [cytoplasm]. acetate transporter, no gene assigned.
- Adenosine [extracellular] + proton [extracellular] <-> Adenosine [cytoplasm] + proton [cytoplasm]. Adenosine Transport Cnt3, encoded by ERR1022418.contigs.RAST.CDS.875 or ERR1022418.contigs.RAST.CDS.1065.
- Adenosylcobalamin [extracellular] + ATP [cytoplasm] + Water [cytoplasm] -> Adenosylcobalamin [cytoplasm] + ADP [cytoplasm] + proton [cytoplasm] + hydrogenphosphate [cytoplasm]. Adenosylcobalamin transport via ABC system, encoded by (ERR1022418.contigs.RAST.CDS.2707 or ERR1022418.contigs.RAST.CDS.2317) and ERR1022418.contigs.RAST.CDS.2706 and ERR1022418.contigs.RAST.CDS.2708.
- L-alanyl-L-aspartate [extracellular] + ATP [cytoplasm] + Water [cytoplasm] -> ADP [cytoplasm] + L-alanyl-L-aspartate [cytoplasm] + proton [cytoplasm] + hydrogenphosphate [cytoplasm]. L-alanyl-L-aspartate transport via ABC system, encoded by ERR1022418.contigs.RAST.CDS.33 or ERR1022418.contigs.RAST.CDS.2684 or ERR1022418.contigs.RAST.CDS.2683 or ERR1022418.contigs.RAST.CDS.1133 or ERR1022418.contigs.RAST.CDS.35 or ERR1022418.contigs.RAST.CDS.2682.
- L-alanyl-L-glutamine [extracellular] + ATP [cytoplasm] + Water [cytoplasm] -> ADP [cytoplasm] + L-alanyl-L-glutamine [cytoplasm] + proton [cytoplasm] + hydrogenphosphate [cytoplasm]. L-alanyl-L-glutamine transport via ABC system, encoded by ERR1022418.contigs.RAST.CDS.2684 or ERR1022418.contigs.RAST.CDS.33 or ERR1022418.contigs.RAST.CDS.2683 or ERR1022418.contigs.RAST.CDS.1133 or ERR1022418.contigs.RAST.CDS.2682 or ERR1022418.contigs.RAST.CDS.35.
- L-alanyl-L-glutamate [extracellular] + ATP [cytoplasm] + Water [cytoplasm] -> ADP [cytoplasm] + L-alanyl-L-glutamate [cytoplasm] + proton [cytoplasm] + hydrogenphosphate [cytoplasm]. L-alanyl-L-glutamate transport via ABC system, encoded by ERR1022418.contigs.RAST.CDS.33 or ERR1022418.contigs.RAST.CDS.2684 or ERR1022418.contigs.RAST.CDS.2683 or ERR1022418.contigs.RAST.CDS.1133 or ERR1022418.contigs.RAST.CDS.2682 or ERR1022418.contigs.RAST.CDS.35.
- L-alanylglycine [extracellular] + ATP [cytoplasm] + Water [cytoplasm] -> ADP [cytoplasm] + L-alanylglycine [cytoplasm] + proton [cytoplasm] + hydrogenphosphate [cytoplasm]. L-alanylglycine transport via ABC system, encoded by ERR1022418.contigs.RAST.CDS.2684 or ERR1022418.contigs.RAST.CDS.33 or ERR1022418.contigs.RAST.CDS.2683 or ERR1022418.contigs.RAST.CDS.1133 or ERR1022418.contigs.RAST.CDS.35 or ERR1022418.contigs.RAST.CDS.2682.
- L-alanyl-L-histidine [extracellular] + ATP [cytoplasm] + Water [cytoplasm] -> ADP [cytoplasm] + L-alanyl-L-histidine [cytoplasm] + proton [cytoplasm] + hydrogenphosphate [cytoplasm]. L-alanyl-L-histidine transport via ABC system, encoded by ERR1022418.contigs.RAST.CDS.33 or ERR1022418.contigs.RAST.CDS.2684 or ERR1022418.contigs.RAST.CDS.2683 or ERR1022418.contigs.RAST.CDS.1133 or ERR1022418.contigs.RAST.CDS.35 or ERR1022418.contigs.RAST.CDS.2682.
- L-alanyl-L-leucine [extracellular] + ATP [cytoplasm] + Water [cytoplasm] -> ADP [cytoplasm] + L-alanyl-L-leucine [cytoplasm] + proton [cytoplasm] + hydrogenphosphate [cytoplasm]. L-alanyl-L-leucine transport via ABC system, encoded by ERR1022418.contigs.RAST.CDS.33 or ERR1022418.contigs.RAST.CDS.2684 or ERR1022418.contigs.RAST.CDS.2683 or ERR1022418.contigs.RAST.CDS.1133 or ERR1022418.contigs.RAST.CDS.2682 or ERR1022418.contigs.RAST.CDS.35.
- L-alanyl-L-threonine [extracellular] + ATP [cytoplasm] + Water [cytoplasm] -> ADP [cytoplasm] + L-alanyl-L-threonine [cytoplasm] + proton [cytoplasm] + hydrogenphosphate [cytoplasm]. L-alanyl-L-threonine transport via ABC system, encoded by ERR1022418.contigs.RAST.CDS.2684 or ERR1022418.contigs.RAST.CDS.33 or ERR1022418.contigs.RAST.CDS.2683 or ERR1022418.contigs.RAST.CDS.1133 or ERR1022418.contigs.RAST.CDS.35 or ERR1022418.contigs.RAST.CDS.2682.
- L-alanine [extracellular] + proton [extracellular] <-> L-alanine [cytoplasm] + proton [cytoplasm]. L-Alanine Reversible Transport via Proton Symport, encoded by ERR1022418.contigs.RAST.CDS.2178.
- Arbutin [extracellular] + Phosphoenolpyruvate [cytoplasm] -> Arbutin 6-phosphate [cytoplasm] + Pyruvate [cytoplasm]. arbutin transport via PEP:Pyr PTS, encoded by ERR1022418.contigs.RAST.CDS.1522 and ERR1022418.contigs.RAST.CDS.1522 and ERR1022418.contigs.RAST.CDS.1522 and unknown gene and ERR1022418.contigs.RAST.CDS.2199.
- L-arabinose [extracellular] + ATP [cytoplasm] + Water [cytoplasm] -> ADP [cytoplasm] + L-arabinose [cytoplasm] + proton [cytoplasm] + hydrogenphosphate [cytoplasm]. L-arabinose transport via ABC system (EC 3.6.3.17), encoded by ((ERR1022418.contigs.RAST.CDS.267 or ERR1022418.contigs.RAST.CDS.2397) and ERR1022418.contigs.RAST.CDS.2395 and (ERR1022418.contigs.RAST.CDS.2396 or ERR1022418.contigs.RAST.CDS.268)) or ERR1022418.contigs.RAST.CDS.2398 or ERR1022418.contigs.RAST.CDS.264.
- Arsenobetaine [extracellular] + proton [extracellular] <-> Arsenobetaine [cytoplasm] + proton [cytoplasm]. arsenobetaine transport in via proton symport, encoded by ERR1022418.contigs.RAST.CDS.479.
- L-asparagine [extracellular] + proton [extracellular] <-> L-asparagine [cytoplasm] + proton [cytoplasm]. L-asparagine reversible transport via proton symport, no gene assigned.
- arsenite [extracellular] <-> arsenite [cytoplasm]. arsenite transport via diffusion, encoded by ERR1022418.contigs.RAST.CDS.2548.
- arsenate [extracellular] <-> arsenate [cytoplasm]. Arsenate transport via permease, encoded by ERR1022418.contigs.RAST.CDS.2548.
- (R)-3-hydroxybutyrate [extracellular] <-> (R)-3-hydroxybutyrate [cytoplasm]. Transport of (R)-3-hydroxybutanoate [extraorganism-cytosol](passive), encoded by ERR1022418.contigs.RAST.CDS.1229.
- ATP [cytoplasm] + Biotin [extracellular] + Water [cytoplasm] -> ADP [cytoplasm] + Biotin [cytoplasm] + proton [cytoplasm] + hydrogenphosphate [cytoplasm]. Biotin transport via ABC system, encoded by ERR1022418.contigs.RAST.CDS.1340.
- ATP [cytoplasm] + butanesulfonate [extracellular] + Water [cytoplasm] -> ADP [cytoplasm] + butanesulfonate [cytoplasm] + proton [cytoplasm] + hydrogenphosphate [cytoplasm]. butanesulfonate transport via ABC system, encoded by ERR1022418.contigs.RAST.CDS.1151 and ERR1022418.contigs.RAST.CDS.1150 and ERR1022418.contigs.RAST.CDS.1152.
- calcium(2+) [extracellular] + proton [cytoplasm] -> calcium(2+) [cytoplasm] + proton [extracellular]. Calcium transport via proton antiport, irreversible, no gene assigned.
- ATP [cytoplasm] + Cob(I)alamin [extracellular] + Water [cytoplasm] -> ADP [cytoplasm] + Cob(I)alamin [cytoplasm] + proton [cytoplasm] + hydrogenphosphate [cytoplasm]. Cob(1)alamin transport via ABC system (EC 3.6.3.33), encoded by ERR1022418.contigs.RAST.CDS.2708 and ERR1022418.contigs.RAST.CDS.2706 and (ERR1022418.contigs.RAST.CDS.2707 or ERR1022418.contigs.RAST.CDS.2317) and unknown gene.
- ATP [cytoplasm] + Cob(II)alamin [extracellular] + Water [cytoplasm] -> ADP [cytoplasm] + Cob(II)alamin [cytoplasm] + proton [cytoplasm] + hydrogenphosphate [cytoplasm]. Cob(II)alamin transport via ABC system, encoded by (ERR1022418.contigs.RAST.CDS.2317 or ERR1022418.contigs.RAST.CDS.2707) and ERR1022418.contigs.RAST.CDS.2706 and ERR1022418.contigs.RAST.CDS.2708.
- ATP [cytoplasm] + Cadmium [cytoplasm] + Water [cytoplasm] -> ADP [cytoplasm] + Cadmium [extracellular] + proton [cytoplasm] + hydrogenphosphate [cytoplasm]. cadmium transport out via ABC system (EC 3.6.3.3, 3.6.3.46), encoded by ERR1022418.contigs.RAST.CDS.52 or ERR1022418.contigs.RAST.CDS.2586 or ERR1022418.contigs.RAST.CDS.1274 or ERR1022418.contigs.RAST.CDS.2423.
- cellobiose [extracellular] + Phosphoenolpyruvate [cytoplasm] -> 6-Phospho-beta-D-glucosyl-(1,4)-D-glucose [cytoplasm] + Pyruvate [cytoplasm]. cellobiose transport via PEPPyr PTS, encoded by (ERR1022418.contigs.RAST.CDS.848 and ERR1022418.contigs.RAST.CDS.851) or ERR1022418.contigs.RAST.CDS.852.
- ATP [cytoplasm] + L-cysteinylglycine [extracellular] + Water [cytoplasm] -> ADP [cytoplasm] + L-cysteinylglycine [cytoplasm] + proton [cytoplasm] + hydrogenphosphate [cytoplasm]. L-cysteinylglycine transport via ABC system, encoded by ERR1022418.contigs.RAST.CDS.33 or ERR1022418.contigs.RAST.CDS.2684 or ERR1022418.contigs.RAST.CDS.2683 or ERR1022418.contigs.RAST.CDS.1133 or ERR1022418.contigs.RAST.CDS.2682 or ERR1022418.contigs.RAST.CDS.35.
- Methanethiol [cytoplasm] <-> Methanethiol [extracellular]. methanethiol diffusion, no gene assigned.
- Carbon dioxide [extracellular] <-> Carbon dioxide [cytoplasm]. CO2 Transporter via Diffusion, no gene assigned.
- Co2+ [cytoplasm] <-> Co2+ [extracellular]. cobalt transport in/out via permease (no H+), no gene assigned.
- chromate [cytoplasm] + proton [extracellular] <-> chromate [extracellular] + proton [cytoplasm]. chromate transport out via proton antiport, encoded by ERR1022418.contigs.RAST.CDS.409 or ERR1022418.contigs.RAST.CDS.408.
- Cytidine [extracellular] + proton [extracellular] <-> Cytidine [cytoplasm] + proton [cytoplasm]. Cytidine Transport in via Proton Symport, Reversible, encoded by ERR1022418.contigs.RAST.CDS.875 or ERR1022418.contigs.RAST.CDS.1065.
- 2-deoxyadenosine [extracellular] + proton [extracellular] <-> 2-deoxyadenosine [cytoplasm] + proton [cytoplasm]. deoxyadenosine transport in via proton symport reversible, encoded by (ERR1022418.contigs.RAST.CDS.1065 or ERR1022418.contigs.RAST.CDS.875) and unknown gene.
- D-alanine [extracellular] + proton [extracellular] <-> D-alanine [cytoplasm] + proton [cytoplasm]. D-Alanine Transport via Proton Symport, encoded by ERR1022418.contigs.RAST.CDS.2178.
- meso-2,6-Diaminoheptanedioate [extracellular] + ATP [cytoplasm] + Water [cytoplasm] -> meso-2,6-Diaminoheptanedioate [cytoplasm] + ADP [cytoplasm] + proton [cytoplasm] + hydrogenphosphate [cytoplasm]. M-diaminopimelic acid ABC transport, no gene assigned.
- Deoxycytidine [extracellular] + proton [extracellular] <-> Deoxycytidine [cytoplasm] + proton [cytoplasm]. deoxycytidine transport in via proton symport reversible, encoded by ERR1022418.contigs.RAST.CDS.1065 or ERR1022418.contigs.RAST.CDS.875.
- ATP [cytoplasm] + Dextrin [extracellular] + Water [cytoplasm] -> ADP [cytoplasm] + Dextrin [cytoplasm] + proton [cytoplasm] + hydrogenphosphate [cytoplasm]. Dextrin uptake via ABC transporter, no gene assigned.
- Deoxyguanosine [extracellular] + proton [extracellular] -> Deoxyguanosine [cytoplasm] + proton [cytoplasm]. deoxyguanosine transport in via proton symport, encoded by ERR1022418.contigs.RAST.CDS.1065 or ERR1022418.contigs.RAST.CDS.875.
- Deoxyinosine [extracellular] + proton [extracellular] -> Deoxyinosine [cytoplasm] + proton [cytoplasm]. deoxyinosine transport in via proton symport, encoded by ERR1022418.contigs.RAST.CDS.1065 or ERR1022418.contigs.RAST.CDS.875.
- ATP [cytoplasm] + 2-deoxy-D-ribose [extracellular] + Water [cytoplasm] -> ADP [cytoplasm] + 2-deoxy-D-ribose [cytoplasm] + proton [cytoplasm] + hydrogenphosphate [cytoplasm]. Deoxyribose transport via ABC system, encoded by ERR1022418.contigs.RAST.CDS.937 and ERR1022418.contigs.RAST.CDS.934 and ERR1022418.contigs.RAST.CDS.935 and ERR1022418.contigs.RAST.CDS.936.
- Deoxyuridine [extracellular] + proton [extracellular] -> Deoxyuridine [cytoplasm] + proton [cytoplasm]. deoxyuridine transport in via proton symport, encoded by ERR1022418.contigs.RAST.CDS.1065 or ERR1022418.contigs.RAST.CDS.875.
- ATP [cytoplasm] + ethanesulfonate [extracellular] + Water [cytoplasm] -> ADP [cytoplasm] + ethanesulfonate [cytoplasm] + proton [cytoplasm] + hydrogenphosphate [cytoplasm]. ethanesulfonate transport via ABC system, encoded by ERR1022418.contigs.RAST.CDS.1152 and ERR1022418.contigs.RAST.CDS.1150 and ERR1022418.contigs.RAST.CDS.1151.
- Ethanol [extracellular] + proton [extracellular] <-> Ethanol [cytoplasm] + proton [cytoplasm]. ethanol reversible transport via proton symport, no gene assigned.
- ATP [cytoplasm] + Fe2+ [extracellular] + Water [cytoplasm] -> ADP [cytoplasm] + Fe2+ [cytoplasm] + proton [cytoplasm] + hydrogenphosphate [cytoplasm]. iron (II) transport via ABC system, encoded by ERR1022418.contigs.RAST.CDS.1557 or ERR1022418.contigs.RAST.CDS.2054 or ERR1022418.contigs.RAST.CDS.1140.
- ATP [cytoplasm] + Fe3+ [extracellular] + Water [cytoplasm] -> ADP [cytoplasm] + Fe3+ [cytoplasm] + proton [cytoplasm] + hydrogenphosphate [cytoplasm]. iron (III) transport via ABC system (EC 3.6.3.30), no gene assigned.
- ATP [cytoplasm] + 2 Citrate [extracellular] + Fe3+ [extracellular] + Water [cytoplasm] -> ADP [cytoplasm] + 2 Citrate [cytoplasm] + Fe3+ [cytoplasm] + proton [cytoplasm] + hydrogenphosphate [cytoplasm]. iron (III) dicitrate transport via ABC system, encoded by ERR1022418.contigs.RAST.CDS.2318.
- Formate [extracellular] + proton [extracellular] <-> Formate [cytoplasm] + proton [cytoplasm]. formate transport in via proton symport, encoded by ERR1022418.contigs.RAST.CDS.1605.
- D-Fructose [extracellular] + Phosphoenolpyruvate [cytoplasm] -> D-Fructose 1-phosphate [cytoplasm] + Pyruvate [cytoplasm]. D-fructose transport via PEP:Pyr PTS, encoded by ERR1022418.contigs.RAST.CDS.1231 and unknown gene and ERR1022418.contigs.RAST.CDS.1231 and ERR1022418.contigs.RAST.CDS.2199 and ERR1022418.contigs.RAST.CDS.1231.
- galactitol [extracellular] + Phosphoenolpyruvate [cytoplasm] -> Galactitol 1-phosphate [cytoplasm] + Pyruvate [cytoplasm]. Galactitol transport via PEP:Pyr PTS, encoded by unknown gene and ERR1022418.contigs.RAST.CDS.2199 and unknown genes.
- D-Glucosamine [extracellular] + Phosphoenolpyruvate [cytoplasm] -> D-Glucosamine 6-phosphate [cytoplasm] + Pyruvate [cytoplasm]. D-glucosamine transport via PEP:Pyr PTS, encoded by unknown gene and ERR1022418.contigs.RAST.CDS.2199.
- glycolaldehyde [extracellular] <-> glycolaldehyde [cytoplasm]. Glycoaldehydye reversible transport, no gene assigned.
- ATP [cytoplasm] + D-glucose [extracellular] + Water [cytoplasm] -> ADP [cytoplasm] + D-glucose [cytoplasm] + proton [cytoplasm] + hydrogenphosphate [cytoplasm]. D-glucose transport via ABC system (EC 3.6.3.17), encoded by ((ERR1022418.contigs.RAST.CDS.2397 or ERR1022418.contigs.RAST.CDS.267) and (ERR1022418.contigs.RAST.CDS.268 or ERR1022418.contigs.RAST.CDS.2396) and ERR1022418.contigs.RAST.CDS.2395) or ERR1022418.contigs.RAST.CDS.2398 or ERR1022418.contigs.RAST.CDS.264.
- D-glucose [extracellular] + Phosphoenolpyruvate [cytoplasm] -> D-Glucose 6-phosphate [cytoplasm] + Pyruvate [cytoplasm]. D-glucose transport via PEP:Pyr PTS, encoded by (ERR1022418.contigs.RAST.CDS.2650 and ERR1022418.contigs.RAST.CDS.2650 and ERR1022418.contigs.RAST.CDS.2650) or (ERR1022418.contigs.RAST.CDS.2650 and unknown gene and ERR1022418.contigs.RAST.CDS.2650 and ERR1022418.contigs.RAST.CDS.2199 and ERR1022418.contigs.RAST.CDS.2650).
- L-glutamate [extracellular] + proton [extracellular] <-> L-glutamate [cytoplasm] + proton [cytoplasm]. L-glutamate transport via proton symport, reversible, encoded by ERR1022418.contigs.RAST.CDS.2393 or ERR1022418.contigs.RAST.CDS.2848.
- ATP [cytoplasm] + Glycyl-L-asparagine [extracellular] + Water [cytoplasm] -> ADP [cytoplasm] + Glycyl-L-asparagine [cytoplasm] + proton [cytoplasm] + hydrogenphosphate [cytoplasm]. Glycyl-L-asparagine transport via ABC system, encoded by ERR1022418.contigs.RAST.CDS.2684 or ERR1022418.contigs.RAST.CDS.33 or ERR1022418.contigs.RAST.CDS.2683 or ERR1022418.contigs.RAST.CDS.1133 or ERR1022418.contigs.RAST.CDS.35 or ERR1022418.contigs.RAST.CDS.2682.
- ATP [cytoplasm] + Glycyl-L-aspartate [extracellular] + Water [cytoplasm] -> ADP [cytoplasm] + Glycyl-L-aspartate [cytoplasm] + proton [cytoplasm] + hydrogenphosphate [cytoplasm]. Glycyl-L-aspartate transport via ABC system, encoded by ERR1022418.contigs.RAST.CDS.33 or ERR1022418.contigs.RAST.CDS.2684 or ERR1022418.contigs.RAST.CDS.2683 or ERR1022418.contigs.RAST.CDS.1133 or ERR1022418.contigs.RAST.CDS.2682 or ERR1022418.contigs.RAST.CDS.35.
- ATP [cytoplasm] + glycine betaine [extracellular] + Water [cytoplasm] -> ADP [cytoplasm] + glycine betaine [cytoplasm] + proton [cytoplasm] + hydrogenphosphate [cytoplasm]. Glycine betaine transport via ABC system, encoded by ERR1022418.contigs.RAST.CDS.1154 or ERR1022418.contigs.RAST.CDS.1153.
- glycine betaine [extracellular] + proton [extracellular] <-> glycine betaine [cytoplasm] + proton [cytoplasm]. Glycine betaine transport via proton symport, reversible, encoded by ERR1022418.contigs.RAST.CDS.479.
- ATP [cytoplasm] + Gly-Cys [extracellular] + Water [cytoplasm] -> ADP [cytoplasm] + Gly-Cys [cytoplasm] + proton [cytoplasm] + hydrogenphosphate [cytoplasm]. Gly-Cys ABC transporter, encoded by ERR1022418.contigs.RAST.CDS.2684 or ERR1022418.contigs.RAST.CDS.33 or ERR1022418.contigs.RAST.CDS.2683 or ERR1022418.contigs.RAST.CDS.1133 or ERR1022418.contigs.RAST.CDS.2682 or ERR1022418.contigs.RAST.CDS.35.
- ATP [cytoplasm] + Glycyl-L-glutamine [extracellular] + Water [cytoplasm] -> ADP [cytoplasm] + Glycyl-L-glutamine [cytoplasm] + proton [cytoplasm] + hydrogenphosphate [cytoplasm]. Glycyl-L-glutamine transport via ABC system, encoded by ERR1022418.contigs.RAST.CDS.33 or ERR1022418.contigs.RAST.CDS.2684 or ERR1022418.contigs.RAST.CDS.2683 or ERR1022418.contigs.RAST.CDS.1133 or ERR1022418.contigs.RAST.CDS.2682 or ERR1022418.contigs.RAST.CDS.35.
- ATP [cytoplasm] + Glycyl-L-glutamate [extracellular] + Water [cytoplasm] -> ADP [cytoplasm] + Glycyl-L-glutamate [cytoplasm] + proton [cytoplasm] + hydrogenphosphate [cytoplasm]. Glycyl-L-glutamate transport via ABC system, encoded by ERR1022418.contigs.RAST.CDS.2684 or ERR1022418.contigs.RAST.CDS.33 or ERR1022418.contigs.RAST.CDS.2683 or ERR1022418.contigs.RAST.CDS.1133 or ERR1022418.contigs.RAST.CDS.2682 or ERR1022418.contigs.RAST.CDS.35.
- Glycylleucine [extracellular] + proton [extracellular] -> Glycylleucine [cytoplasm] + proton [cytoplasm]. Transport of Glycylleucine by the Apical Pept1 Amino Acid Transporters, encoded by ERR1022418.contigs.RAST.CDS.33 or ERR1022418.contigs.RAST.CDS.2684 or ERR1022418.contigs.RAST.CDS.2683 or ERR1022418.contigs.RAST.CDS.1133 or ERR1022418.contigs.RAST.CDS.35 or ERR1022418.contigs.RAST.CDS.2682.
- ATP [cytoplasm] + Glycyl-L-methionine [extracellular] + Water [cytoplasm] -> ADP [cytoplasm] + Glycyl-L-methionine [cytoplasm] + proton [cytoplasm] + hydrogenphosphate [cytoplasm]. Glycyl-L-methionine transport via ABC system, encoded by ERR1022418.contigs.RAST.CDS.2684 or ERR1022418.contigs.RAST.CDS.33 or ERR1022418.contigs.RAST.CDS.2683 or ERR1022418.contigs.RAST.CDS.1133 or ERR1022418.contigs.RAST.CDS.35 or ERR1022418.contigs.RAST.CDS.2682.
- ATP [cytoplasm] + Glycylphenylalanine [extracellular] + Water [cytoplasm] -> ADP [cytoplasm] + Glycylphenylalanine [cytoplasm] + proton [cytoplasm] + hydrogenphosphate [cytoplasm]. Glycyl-L-phenylalanine transport via ABC system, encoded by ERR1022418.contigs.RAST.CDS.2684 or ERR1022418.contigs.RAST.CDS.33 or ERR1022418.contigs.RAST.CDS.2683 or ERR1022418.contigs.RAST.CDS.1133 or ERR1022418.contigs.RAST.CDS.35 or ERR1022418.contigs.RAST.CDS.2682.
- ATP [cytoplasm] + Glycylproline [extracellular] + Water [cytoplasm] -> ADP [cytoplasm] + Glycylproline [cytoplasm] + proton [cytoplasm] + hydrogenphosphate [cytoplasm]. Glycyl-L-proline transport via ABC system, encoded by ERR1022418.contigs.RAST.CDS.33 or ERR1022418.contigs.RAST.CDS.2684 or ERR1022418.contigs.RAST.CDS.2683 or ERR1022418.contigs.RAST.CDS.1133 or ERR1022418.contigs.RAST.CDS.35 or ERR1022418.contigs.RAST.CDS.2682.
- ATP [cytoplasm] + Glycyl-L-tyrosine [extracellular] + Water [cytoplasm] -> ADP [cytoplasm] + Glycyl-L-tyrosine [cytoplasm] + proton [cytoplasm] + hydrogenphosphate [cytoplasm]. Glycyl-L-tyrosine transport via ABC system, encoded by ERR1022418.contigs.RAST.CDS.2684 or ERR1022418.contigs.RAST.CDS.33 or ERR1022418.contigs.RAST.CDS.2683 or ERR1022418.contigs.RAST.CDS.1133 or ERR1022418.contigs.RAST.CDS.2682 or ERR1022418.contigs.RAST.CDS.35.

Subsystem: Transport, extracellular